A KEGG organism pathway
Organism: Oceanirhabdus sp. W0125-5 (Prokaryotes > Bacteria > Clostridia > Oceanirhabdus)
Derived from the reference map by orthology, which does not show that the pathway is active here.
Only part of this genome's gene assignments is listed here.

## Reactions
  Daidzin => Daidzein. Daidzin + H2O <=> Daidzein + beta-D-Glucose (R13051, EC 3.2.1.21). Catalysed by beta-glucosidase: OW730_14770, OW730_18390; beta-glucosidase: OW730_24500.
  Genistin => Genistein. Genistin + H2O <=> Genistein + beta-D-Glucose (R13052, EC 3.2.1.21). Catalysed by beta-glucosidase: OW730_14770, OW730_18390; beta-glucosidase: OW730_24500.
  Isoquercitrin => Quercetin. Isoquercitrin + H2O <=> Quercetin + beta-D-Glucose (R13065, EC 3.2.1.21). Catalysed by beta-glucosidase: OW730_14770, OW730_18390; beta-glucosidase: OW730_24500.
  Naringenin 7-O-beta-D-glucoside => Naringenin. Naringenin 7-O-beta-D-glucoside + H2O <=> Naringenin + beta-D-Glucose (R13081, EC 3.2.1.21). Catalysed by beta-glucosidase: OW730_14770, OW730_18390; beta-glucosidase: OW730_24500.

This pathway is Degradation of flavonoids - Oceanirhabdus sp. W0125-5.
KEGG pathway ocw00946
Class: Metabolism > Biosynthesis of other secondary metabolites

Flavonoids are polyphenolic compounds with the C6-C3-C6 skeleton structure. Natural flavonoids, including their O-glycoside and C-glycoside forms, are synthesized as plant secondary metabolites and thus ubiquitously found in foods of plant origin. Because of the potential health benefits of dietary flavonoids, there has been much interest in characterizing the involvement of gut microbiome and identifying key metabolites and their interactions. For example, equol metabolized from soy products is known to have estrogenic activity.
